Organism: Planococcus salinus. Proteins placed by automatic annotation (unreviewed entries).

Sub-pathway: iminoaspartate from L-aspartate (dehydrogenase route)
Step 1 of 1: aspartate dehydrogenase (EC 1.4.1.21). Genes: nadX (EEX84_11905, A0A3M8P5Z9)
  L-aspartate + NADP(+) + H2O = oxaloacetate + NH4(+) + NADPH + H(+) [RHEA:11784]
  L-aspartate + NAD(+) + H2O = oxaloacetate + NH4(+) + NADH + H(+) [RHEA:11788]

Sub-pathway: iminoaspartate from L-aspartate (oxidase route)
Step 1 of 1: L-aspartate oxidase (EC 1.4.3.16). Genes: nadB (EEX84_02560, A0A3M8PC15)
  L-aspartate + O2 = iminosuccinate + H2O2 [RHEA:25876]

Sub-pathway: nicotinate D-ribonucleotide from nicotinate
Step 1 of 1: nicotinate phosphoribosyltransferase (EC 6.3.4.21). Genes: EEX84_11830 (A0A3M8P5X1)
  5-phospho-alpha-D-ribose 1-diphosphate + nicotinate + ATP + H2O = nicotinate beta-D-ribonucleotide + ADP + phosphate + diphosphate [RHEA:36163]

Sub-pathway: quinolinate from L-kynurenine
Step 2 of 3: kynureninase (EC 3.7.1.3). Genes: kynU (EEX84_10115, A0A3M8P6X6)
  L-kynurenine + H2O = anthranilate + L-alanine + H(+) [RHEA:16813]
  3-hydroxy-L-kynurenine + H2O = 3-hydroxyanthranilate + L-alanine + H(+) [RHEA:25143]

Sub-pathway: quinolinate from iminoaspartate
Step 1 of 1: quinolinate synthase (EC 2.5.1.72). Genes: nadA (EEX84_02570, A0A3M8PC16)
  iminosuccinate + dihydroxyacetone phosphate = quinolinate + phosphate + 2 H2O + H(+) [RHEA:25888]

Sub-pathway: nicotinate D-ribonucleotide from quinolinate
Step 1 of 1: nicotinate-nucleotide diphosphorylase (carboxylating) (EC 2.4.2.19). Genes: nadC (EEX84_02565, A0A3M8PBZ8)
  nicotinate beta-D-ribonucleotide + CO2 + diphosphate = quinolinate + 5-phospho-alpha-D-ribose 1-diphosphate + 2 H(+) [RHEA:12733]

Sub-pathway: deamido-NAD(+) from nicotinate D-ribonucleotide
Step 1 of 1: nicotinate-nucleotide adenylyltransferase (EC 2.7.7.18). Genes: nadD (EEX84_01175, A0A3M8PD74)
  nicotinate beta-D-ribonucleotide + ATP + H(+) = deamido-NAD(+) + diphosphate [RHEA:22860]

Sub-pathway: NAD(+) from deamido-NAD(+) (ammonia route)
Step 1 of 1: NAD(+) synthase (EC 6.3.1.5). Genes: nadE (EEX84_11835, A0A3M8P5V8)
  deamido-NAD(+) + NH4(+) + ATP = AMP + diphosphate + NAD(+) + H(+) [RHEA:21188]

Pathway: NAD(+) biosynthesis (cofactor biosynthesis) in Planococcus salinus.
